Glycolysis in Anaerobranca californiensis DSM 14826

Class: Carbohydrate degradation. Proteins placed by automatic annotation (unreviewed entries).

Sub-pathway: D-glyceraldehyde 3-phosphate and glycerone phosphate from D-glucose
Step 2 of 4: glucose-6-phosphate isomerase (EC 5.3.1.9). Genes: pgi (SAMN02745227_00841, A0A1M6MM78)
  alpha-D-glucose 6-phosphate = beta-D-fructose 6-phosphate [RHEA:11816]
Step 3 of 4: 6-phosphofructokinase (EC 2.7.1.11). Genes: pfkA (SAMN02745227_00783, A0A1M6MI68)
  beta-D-fructose 6-phosphate + ATP = beta-D-fructose 1,6-bisphosphate + ADP + H(+) [RHEA:16109]

Sub-pathway: D-glyceraldehyde 3-phosphate from glycerone phosphate
Step 1 of 1: triose-phosphate isomerase (EC 5.3.1.1). Genes: tpiA (SAMN02745227_01818, A0A1M6QNY7)
  D-glyceraldehyde 3-phosphate = dihydroxyacetone phosphate [RHEA:18585]

Sub-pathway: pyruvate from D-glyceraldehyde 3-phosphate
Step 2 of 5: phosphoglycerate kinase (EC 2.7.2.3). Genes: pgk (SAMN02745227_01817, A0A1M6QNW5)
  (2R)-3-phosphoglycerate + ATP = (2R)-3-phospho-glyceroyl phosphate + ADP [RHEA:14801]
Step 3 of 5: phosphoglycerate mutase (2,3-diphosphoglycerate-dependent) (EC 5.4.2.11); phosphoglycerate mutase (2,3-diphosphoglycerate-independent) (EC 5.4.2.12). Genes: gpmI (SAMN02745227_01819, A0A1M6QNW1)
  (2R)-2-phosphoglycerate = (2R)-3-phosphoglycerate [RHEA:15901]
Step 4 of 5: phosphopyruvate hydratase (EC 4.2.1.11). Genes: eno (SAMN02745227_01820, A0A1M6QP35)
  (2R)-2-phosphoglycerate = phosphoenolpyruvate + H2O [RHEA:10164]
Step 5 of 5: pyruvate kinase (EC 2.7.1.40). Genes: SAMN02745227_00782 (A0A1M6MHY4)
  pyruvate + ATP = phosphoenolpyruvate + ADP + H(+) [RHEA:18157]
